Fructose and mannose metabolism in Lactobacillus selangorensis DSM 13344
Subsystem of EMBL GEMs Lactobacillus selangorensis DSM 13344, a genome-scale metabolic model of Lactobacillus selangorensis DSM 13344. It holds 3 reactions and 2 genes.
The model file names no subsystems; reactions are grouped by the subsystem or pathway that their identifiers have in BiGG, VMH, KEGG or MetaCyc, so a group may be only a fragment of its pathway.

1. D Fructose 1 phosphate D glyceraldehyde 3 phosphate lyase (FBA2), EC 4.1.2.13
   D-Fructose 1-phosphate <-> Dihydroxyacetone phosphate + D-Glyceraldehyde  (cytosol)
   Genes: WP_057769045.1

2. L-rhamnose transport via proton symport (RMNt)
   H+ [extracellular space] + L-Rhamnose [extracellular space] -> H+ [cytosol] + L-Rhamnose [cytosol]

3. D sorbitol dehydrogenase  D fructose producing (SBTD_D2), EC 1.1.1.15
   NAD+ + D-Sorbitol -> D-Fructose + H+ + NADH  (cytosol)
   Genes: WP_057770165.1